Cornified envelope formation - Dyella telluris
KEGG pathway dtl04382
Organism: Dyella telluris (Prokaryotes > Bacteria > other Gammaproteobacteria > Dyella)
Projected from a reference pathway through KEGG orthologs, so not all of it need apply to this organism.
Class: Organismal Systems > Development and regeneration

Genes:
- H8F01_16515: glycosyl hydrolase [K01201; EC 3.2.1.45]
- H8F01_01230: aromatic amino acid lyase [K01745; EC 4.3.1.3]
